Fhod1
Organism: Mus musculus (translated from human by orthology)
Identifier: Q6P9Q4
Protein name: FH1/FH2 domain-containing protein 1

Regulation collected from pathway and interaction resources:
Rac2 inhibits Fhod1 [BioGRID, HINT, HPRD, SPIKE, Wang; PMID 18786395, 11590143, 15642356, 15051728]
Prkg1 (cGMP-dependent protein kinase 1) activates Fhod1 [HPRD, PhosphoPoint, PhosphoSite, SIGNOR, iPTMnet, phosphoELM; PMID 15051728, 21106951]
Rock1 (Rho-associated protein kinase 1) activates Fhod1 [HPRD, PhosphoSite, SIGNOR, iPTMnet, phosphoELM; PMID 18239683, 21106951]
Mapk3 (Mitogen-activated protein kinase 3) acts on Fhod1 [PhosphoSite; PMID 31794718]
Src (Proto-oncogene tyrosine-protein kinase Src) activates Fhod1 [PhosphoSite, REACH, SIGNOR, Sparser, iPTMnet; PMID 24331927]
Signalling regulators without a cited paper, each activates Fhod1: Casp3 [Wang]; Rock2 [KEGG-MEDICUS]
Signalling regulators without a cited paper, each acts on Fhod1: Mapk1 [PhosphoSite]
E2f4 (Transcription factor E2F4) regulates transcription of Fhod1 [ARACNe-GTEx, HTRIdb, PAZAR, ReMap, DoRothEA confidence B; PMID 17531812]
Phosphorylation at Tyr99 by Src [PhosphoSite, REACH, SIGNOR, Sparser; PMID 24331927]
Phosphorylation at Ser502 by Mapk3 [PhosphoSite]; Mapk1 [PhosphoSite]
Phosphorylation at Ser1164 by Prkg1 [SIGNOR; PMID 15051728, 21106951]; Rock1 [SIGNOR; PMID 18239683]
Phosphorylation at Ser1170 by Rock1 [PhosphoSite, SIGNOR; PMID 18239683]
Phosphorylation at Thr1174 by Rock1 [PhosphoSite, SIGNOR; PMID 18239683]
Binding partners, no direction known: Acta1 [HINT, HPRD; PMID 12665555, 14576350]; Apc [SPIKE; PMID 20936779]; Exosc8 [HPRD, SPIKE; PMID 15231747, 17145710]; Fhod1 [DIP, DOMINO, HINT, HPRD, IntAct, Lit-BM-17; PMID 18786395, 15642356, 11590143, 14576350, 18239683, 33472039]; Rnf5 [HPRD, SPIKE; PMID 14667819, 17145710]; Ywhaz [SPIKE; PMID 20936779]; Zmynd8 [HPRD, SPIKE; PMID 15095401, 16713569]